D-alanine degradation in Cedecea neteri

Class: Amino-acid degradation. Proteins placed by automatic annotation (unreviewed entries).

Sub-pathway: NH(3) and pyruvate from D-alanine
Step 1 of 1. Genes: dadA (JT31_22245, A0A089Q9Q7)
  a D-alpha-amino acid + A + H2O = a 2-oxocarboxylate + AH2 + NH4(+) [RHEA:18125]
